starch degradation II

Organism: Micromonas pusilla CCMP1545
Source: MpusillaCyc enzyme list, placed on PMN pathways by enzyme name (computationally predicted pathway/genome database)

Reactions in order:
1. starch + n ATP + n H2O => a 6-phosphogluco-amylopectin + n AMP + n phosphate (EC 2.7.9.4; RXN-12203)
   no enzyme is linked to this step in the database
2. a 6-phosphogluco-amylopectin + n ATP + n H2O => a 6-phosphogluco-3-phosphogluco-amylopectin + n AMP + n phosphate (EC 2.7.9.5; RXN-12204)
   enzyme: 6-phosphoglucan starch, water dikinase, encoded by MICPUC2.E_GW1.9.75.1
3. a 6-phosphogluco-3-phosphogluco-amylopectin + n H2O => an exposed unphosphorylated, unbranched malto-oligosaccharide tail on amylopectin + n phosphate (EC 3.1.3; RXN-12277)
   no enzyme is linked to this step in the database
4. a 6-phosphogluco-amylopectin + n H2O => an exposed unphosphorylated, unbranched malto-oligosaccharide tail on amylopectin + n phosphate (EC 3.1.3; RXN-12276)
   no enzyme is linked to this step in the database
   follows step 1
5. an exposed unphosphorylated, unbranched malto-oligosaccharide tail on amylopectin + n H2O => maltose + an exposed unphosphorylated, (α-1,6)-branched malto-oligosaccharide tail on amylopectin (EC 3.2.1.2; RXN-12279)
   no enzyme is linked to this step in the database
   follows step 3
6. an exposed unphosphorylated, (α-1,6)-branched malto-oligosaccharide tail on amylopectin + n H2O => amylopectin + n linear malto-oligosaccharide (EC 3.2.1.68; RXN-12280)
   no enzyme is linked to this step in the database
   follows step 7
7. a linear malto-oligosaccharide + H2O => a linear malto-oligosaccharide + maltose (EC 3.2.1.2; RXN-12384)
   no enzyme is linked to this step in the database
8. a glucan + maltotriose <=> a glucan + D-glucopyranose (EC 2.4.1.25; RXN-12391)
   no enzyme is linked to this step in the database
9. an exposed unphosphorylated, unbranched malto-oligosaccharide tail on amylopectin + n H2O => amylopectin + maltose (EC 3.2.1.2; RXN-12278)
   no enzyme is linked to this step in the database
   follows step 3, 4

Genes (1): MICPUC2.E_GW1.9.75.1

Identifier: PWY-6724
Synonyms: starch mobilization in chloroplast stroma; transitory starch degradation in chloroplast stroma; starch degradation in chloroplast stroma
Pathway class: Starch Degradation
Linked pathways: starch -> starch biosynthesis; D-GLUCOSE -> to cytosol -> sucrose biosynthesis I (from photosynthesis)
Evidence in the reference record: computational, experimental
References: PMID 12508068, 10907795, 15286293, 20443193, 11468361, 9750347, 9761796, 11359613, 12508060, 10652124, 20192737, 17631522, 20018599, 19141707

Summary (from the reference record of this pathway):
General Background Plants accumulate and mobilize starch in both photosynthetic tissue (leaves) and non-photosynthetic storage tissues (such as tuber and seed endosperm). In leaves, starch is synthesized during the light period and is degraded during the dark period. In storage tissues, starch is degraded during tuber sprouting and seed germinating. Except for seed endosperm where starch degradation occurs in an acellular tissue, starch degradation generally occurs in the plastids (chloroplast of leaves and amyloplast of tubers) where starch accumulates. Isoforms of the starch degradation enzymes are also found and in many cases abundant in extra-plastidic subcellular locations in leaves and tubers. Their physiological functions are not well understood [PMID 20192737]. About This Pathway In leaves, starch biosynthesis leads to the formation of granules in the chloroplast stroma during the light period and the granules are degraded during the dark period. The starch granules have very complex structures. Starch is composed of two different polyglucan chains, amylopectins and α-amyloses. The amylopectin chains form double helices that are tightly packed in layers of crystalline lamellae. Starch degradation must proceed from the outside of these granules and requires the disruption of the tight association between amylopectin chains [PMID 20192737]. Recent work has helped to reveal multiple enzymes that are involved in making the exterior polyglucan chains on the starch polymers more accessible to hydrolytic degradation. Notably, in Arabidopsis two enzymes, glucan, water dikinase (GWD) [PMID 16914145, 17666166] and phosphoglucan, water dikinase (PWD) [PMID 15686522, 15618411] sequentially catalyze the addition of phosphate to the C6 and then the C3 residues of glucosyl residues in the amylopectin chains to move them from an insoluble to a soluble state [PMID 19325165, 20192737]. The SEX4 glucan phosphatase can help to make these soluble chains better substrates for the hydrolytic activity of β-amylases by removing the phosphates residues [PMID 20192737]. β-amylases such as BAM3 remove maltose units from the α-1,4-linked unbranched chains of the amylopectin. Maltose is then transported out of the chloroplast for inclusion in various cytosolic sugar metabolism pathways. As BAM3 and other chloroplastic β-amylases release maltose from the exposed chains, they eventually encounter branch points introduced by α-1,6-linked glucosyl residues. Glucoses linked in this manner are not substrates for β-amylases so these enzymes cannot act on the exposed chains again until a debranching enzyme, such as isoamylase 3 (ISA3) removes the α-1,6 linkages. Chloroplastic β-amylases can then continue to release maltose units for export. Malto-oligosaccharide chains containing fewer than four glucosyl residues can be acted on by DPE1 or other chloroplastic disproportionating enzymes to release glucose. This glucose is also be transported to the cytosol for use in sugar metabolism [PMID 20192737]. Though it is not depicted in this pathway, Chloroplastic β-amylases enzymes also likey act on any α-1,4-linked-malto-oligosaccharide chains that are free in the stroma that contain at least four glucose residues [PMID 20192737]. In some species, including Chlamydomonas reinhardtii [PMID 17018036]and Oryza sativa (rice) [PMID 18621947], the malto-oligosaccharides may also be broken down to α-D-glucose 1-phosphate by malto-oligosaccharide phosphorylase enzymes (see reaction). Although a chloroplastic enzyme with this activity can be found in Arabidopsis (PHS1), there is no evidence that it actually participates in starch degradation in that species [PMID 15173560]. In general, the potential in planta role of these enzymes in starch degradation remains a matter of on-going debate and investigation [PMID 20192737].
